# Phytohormone action > auxin > conjugation and degradation > indole-3-acetic acid-amido synthetase

Organism: Citrus clementina
Source: MapMan bin assignment (PLAZA 5.0)

Genes assigned to this bin (4):
LOC18033692, LOC18054772, LOC18053209, LOC18035901

Identifier: 11.2.3.1
Parent bin: Phytohormone action > auxin > conjugation and degradation
